# Propanoate metabolism - Phocaeicola coprophilus
KEGG pathway pcop00640
Organism: Phocaeicola coprophilus (Prokaryotes > Bacteria > Bacteroidota > Phocaeicola)
Projected from a reference pathway through KEGG orthologs, so not all of it need apply to this organism.
Class: Metabolism > Carbohydrate metabolism

Propanoyl-CoA metabolism, propanoyl-CoA => succinyl-CoA (module M00741, partly present):
1. Propanoyl-CoA => (S)-Methylmalonyl-CoA. ATP + Propanoyl-CoA + HCO3- <=> ADP + Orthophosphate + (S)-Methylmalonyl-CoA (R01859, EC 6.4.1.3). Catalysed by propionyl-CoA carboxylase beta subunit: I6J50_01805.
2. (S)-Methylmalonyl-CoA <=> (R)-Methylmalonyl-CoA. (R)-Methylmalonyl-CoA <=> (S)-Methylmalonyl-CoA (R02765, EC 5.1.99.1). Catalysed by methylmalonyl-CoA/ethylmalonyl-CoA epimerase: mce (I6J50_10200).
3. (R)-Methylmalonyl-CoA <=> Succinyl-CoA (R00833, EC 5.4.99.2). Catalysed by methylmalonyl-CoA mutase: mutA (I6J50_11235), scpA (I6J50_11240).

Further reactions:
Oxaloacetate + Propanoyl-CoA <=> 2-Methylcitrate. 2-Methylcitrate + CoA <=> Propanoyl-CoA + Oxaloacetate + H2O (R00931, EC 2.3.3.5). Catalysed by 2-methylcitrate synthase: I6J50_01385.
(Z)-But-2-ene-1,2,3-tricarboxylate <=> (2S,3R)-3-Hydroxybutane-1,2,3-tricarboxylate. (2S,3R)-3-Hydroxybutane-1,2,3-tricarboxylate <=> (Z)-But-2-ene-1,2,3-tricarboxylate + H2O (R04425, EC 4.2.1.99). Catalysed by aconitate hydratase A / 2-methylisocitrate dehydratase: I6J50_01375.
Propanoyl-CoA <=> Propionyladenylate. Propionyladenylate + CoA <=> AMP + Propanoyl-CoA (R00926, EC 6.2.1.1). Catalysed by acetyl-CoA synthetase: I6J50_13525.
Propionyladenylate <=> Propanoate. ATP + Propanoate <=> Diphosphate + Propionyladenylate (R01354, EC 6.2.1.1). Catalysed by acetyl-CoA synthetase: I6J50_13525.
Propanoyl phosphate <=> Propanoyl-CoA. Propanoyl-CoA + Orthophosphate <=> Propanoyl phosphate + CoA (R00921, EC 2.3.1.8). Catalysed by phosphate acetyltransferase: pta (I6J50_16745).
2-Oxobutanoate <=> Propanoyl-CoA. 2-Oxobutanoate + CoA <=> Propanoyl-CoA + Formate (R06987, EC 2.3.1.54). Catalysed by formate C-acetyltransferase: pflB (I6J50_08195).
Enzyme N6-(dihydrolipoyl)lysine => Enzyme N6-(lipoyl)lysine. Enzyme N6-(dihydrolipoyl)lysine + NAD+ <=> Enzyme N6-(lipoyl)lysine + NADH + H+ (R07618, EC 1.8.1.4). Catalysed by dihydrolipoyl dehydrogenase: lpdA (I6J50_14885).
Propanoate <=> Propanoyl phosphate. ATP + Propanoate <=> ADP + Propanoyl phosphate (R01353, EC 2.7.2.1). Catalysed by acetate kinase: I6J50_16740.
Acetyl-CoA => Malonyl-CoA. ATP + Acetyl-CoA + HCO3- <=> ADP + Orthophosphate + Malonyl-CoA (R00742, EC 6.4.1.2). Catalysed by acetyl-CoA carboxylase, biotin carboxylase subunit: accC (I6J50_01795).
Propane-1,2-diol <=> (S)-Lactaldehyde. Propane-1,2-diol + NAD+ <=> (S)-Lactaldehyde + NADH + H+ (R02257, EC 1.1.1.77). Catalysed by lactaldehyde reductase: fucO (I6J50_11145).
